Cell wall organisation > pectin > rhamnogalacturonan I > biosynthesis > beta-1,4-galactosyltransferase
Cenchrus purpureus, MapMan bin assignment (PLAZA 5.0)

Identifier: 21.3.2.1.3
Parent bin: Cell wall organisation > pectin > rhamnogalacturonan I > biosynthesis

Genes assigned to this bin (7):
GWHGAORA016428, GWHGAORA025012, GWHGAORA029405, GWHGAORA029420, GWHGAORA057056, GWHGAORA060452, GWHGAORA060465
